Malonyl-CoA Decarboxylase Deficiency (SMP0120786, PW122047)

Organism: Rattus norvegicus
Category: Metabolite Pathway / Disease

Description:
Malonyl CoA decarboxylase deficiency, also claled MCD deficiency, is a rare inborn error of fatty acid metabolism and autosomal-recessive metabolic disorder, which is caused by a defective mitochondrial malonyl CoA decarboxylase due to reduced activity. Mitochondrial malonyl CoA decarboxylase catalyzes the conversion of intramitochondrial malonyl CoA to acetyl CoA, which is a key product that involve in many biochemical reactions. This disorder is characterized by a large accumulation of methylmalonic acid in the mitochondrial. Symptoms of the disorder include hypotonia (i.e. weak muscle tone), hypoglycemia (i.e. low blood sugar), diarrhea, seizures and vomiting. The Malonyl CoA decarboxylase deficiency is an extremely rare genetic disease happened in early childhood, which only less than 30 cases have been reported. There is currently no cure for Malonyl CoA decarboxylase deficiency, treatment involves managing the disorder's symptoms.

Reactions:
1. L-Valine => (S)-Methylmalonic acid semialdehyde; in Mitochondrial Matrix
2. NAD + (S)-Methylmalonic acid semialdehyde + Coenzyme A + Water => Propionyl-CoA + NADH + Hydrogen carbonate; catalyst: Methylmalonate-semialdehyde dehydrogenase [acylating], mitochondrial (Aldh6a1); in Cytosol
3. Adenosine monophosphate + Propionyl-CoA + Pyrophosphate <=> Propinol adenylate + Adenosine triphosphate + Pantetheine; catalyst: Acetyl-coenzyme A synthetase (Acss1); EC 6.2.1.1; in Cytosol
4. Propinol adenylate + Adenosine triphosphate + Pantetheine <=> Adenosine monophosphate + Propionyl-CoA + Pyrophosphate; catalyst: Acyl-CoA synthetase short-chain family member 3; EC 6.2.1.1; in Cytosol
5. Adenosine triphosphate + Propionyl-CoA + Hydrogen carbonate => S-Methylmalonyl-CoA + Adenosine diphosphate + Hydrogen; catalyst: Propionyl-CoA carboxylase (Pccb, Pcca); EC 6.4.1.3; in Cytosol
6. S-Methylmalonyl-CoA => R-Methylmalonyl-CoA; catalyst: Methylmalonyl CoA epimerase (Mcee); EC 5.1.99.1; in Mitochondrial Matrix
7. R-Methylmalonyl-CoA <=> Succinyl-CoA; catalyst: Methylmalonyl-CoA mutase, mitochondrial (Mut); EC 5.4.99.2; in Mitochondrion
8. Propinol adenylate <=> Adenosine monophosphate + Propionic acid; catalyst: Acyl-CoA synthetase short-chain family member 3; EC 6.2.1.1; in Cytosol
9. Propinol adenylate <=> Adenosine monophosphate + Propionic acid; catalyst: Acetyl-coenzyme A synthetase (Acss1); EC 6.2.1.1; in Cytosol
10. Water + (S)-Methylmalonic acid semialdehyde + NAD => Methylmalonic acid + NADH; in Mitochondrial Matrix
11. Oxoglutaric acid + β-Alanine => L-Glutamic acid + Malonic semialdehyde; catalyst: 4-aminobutyrate aminotransferase, mitochondrial (Abat); in Cytosol
12. NAD + Coenzyme A + Malonic semialdehyde => Carbon dioxide + Acetyl-CoA + NADH; catalyst: Methylmalonate-semialdehyde dehydrogenase [acylating], mitochondrial (Aldh6a1); in Mitochondrion
13. Adenosine triphosphate + Acetyl-CoA + Hydrogen carbonate => Adenosine diphosphate + Malonyl-CoA + Phosphoric acid; catalyst: Acetyl-CoA carboxylase 1 (Acaca); in Cytosol
14. Malonyl-CoA <=> Malonyl-CoA semialdehyde; in Cytosol
15. Malonyl-CoA semialdehyde <=> 3-Hydroxypropionyl-CoA; in Mitochondrial Matrix
16. 3-Hydroxypropionyl-CoA <=> Acrylyl-CoA + Water; catalyst: Enoyl-CoA hydratase, mitochondrial (Echs1); EC 4.2.1.17; in Cytosol
17. Acrylyl-CoA + electron-transfer flavoprotein <=> Propionyl-CoA + Reduced electron-transfer flavoprotein; catalyst: Medium-chain specific acyl-CoA dehydrogenase, mitochondrial (Acadm); EC 1.3.8.7; in Cytosol
18. 3-Hydroxypropionyl-CoA + Water <=> Coenzyme A + Hydroxypropionic acid; catalyst: 3-hydroxyisobutyryl-CoA hydrolase, mitochondrial (Hibch); EC 3.1.2.4; in Cytosol
19. Malonyl-CoA => Carbon dioxide + Acetyl-CoA; catalyst: Malonyl-CoA decarboxylase, mitochondrial (Mlycd); EC 4.1.1.9; in Cytosol
20. 2 Acetyl-CoA <=> Acetoacetyl-CoA + Coenzyme A; catalyst: Acetyl-CoA acetyltransferase, mitochondrial (Acat1); EC 2.3.1.9; in Mitochondrion
21. 2-Hydroxybutyric acid + NAD <=> 2-Ketobutyric acid + NADH + Hydrogen Ion; catalyst: L-lactate dehydrogenase A chain (Ldha); EC 1.1.1.27; in Mitochondrial Matrix
22. Coenzyme A + 2-Ketobutyric acid + NAD => Propionyl-CoA + NADH; catalyst: branched-chain alpha-keto dehydrogenase complex (Bckdha, Dlat, Dld, Bckdhb); EC 2.3.1.168; in Mitochondrial Matrix

Linked pathways:
Valine, Leucine, and Isoleucine Degradation (SMP0000032) via Propionyl-CoA; Citric Acid Cycle (SMP0000057) via Succinyl-CoA; Pyruvate Metabolism (SMP0000060) via Acetyl-CoA; Cysteine and Methionine Metabolism via 2-Ketobutyric acid; Intestinal Microflora via Hydroxypropionic acid, Propionic acid; Glycine, Serine, and Threonine Metabolism via 2-Ketobutyric acid; Pantothenate and CoA Biosynthesis (SMP0000027) via β-Alanine

Proteins:
Medium-chain specific acyl-CoA dehydrogenase, mitochondrial (Acadm, P08503); Acetyl-CoA acetyltransferase, mitochondrial (Acat1, P17764); L-lactate dehydrogenase A chain (Ldha, P04642); 2-oxoisovalerate dehydrogenase subunit beta, mitochondrial (Bckdhb, P35738); 2-oxoisovalerate dehydrogenase subunit alpha, mitochondrial (Bckdha, P11960); Enoyl-CoA hydratase, mitochondrial (Echs1, P14604); Acetyl-CoA carboxylase 1 (Acaca, P97902); Malonyl-CoA decarboxylase, mitochondrial (Mlycd, Q9WUY2); 3-hydroxyisobutyryl-CoA hydrolase, mitochondrial (Hibch, Q5XIE6); Acyl-CoA synthetase short-chain family member 3; Methylmalonate-semialdehyde dehydrogenase [acylating], mitochondrial (Aldh6a1, Q02253); Methylmalonyl CoA epimerase (Mcee, D4A197); Acetyl-coenzyme A synthetase (Acss1, D3ZZN3); Propionyl-CoA carboxylase alpha chain, mitochondrial (Pcca, P14882); Propionyl-CoA carboxylase beta chain, mitochondrial (Pccb, P07633); Methylmalonyl CoA mutase (Mut, D3ZKG1); Dihydrolipoyllysine-residue acetyltransferase component of pyruvate dehydrogenase complex, mitochondrial (Dlat, Q3B7V7); 4-aminobutyrate aminotransferase, mitochondrial (Abat, P50554); Dihydrolipoyl dehydrogenase, mitochondrial (Dld, Q6P6R2)

Metabolites:
(S)-Methylmalonic acid semialdehyde; 2-Hydroxybutyric acid; 2-Ketobutyric acid; 3-Hydroxypropionyl-CoA; Acetoacetyl-CoA; Acetyl-CoA; Acrylyl-CoA; Adenosine diphosphate; Adenosine monophosphate; Adenosine triphosphate; Carbon dioxide; Coenzyme A; Hydrogen; Hydrogen Ion; Hydrogen carbonate; Hydroxypropionic acid; L-Glutamic acid; L-Valine; Malonic semialdehyde; Malonyl-CoA; Malonyl-CoA semialdehyde; Methylmalonic acid; NAD; NADH; Oxoglutaric acid; Pantetheine; Phosphoric acid; Propinol adenylate; Propionic acid; Propionyl-CoA; Pyrophosphate; R-Methylmalonyl-CoA; Reduced electron-transfer flavoprotein; S-Methylmalonyl-CoA; Succinyl-CoA; Water; electron-transfer flavoprotein; β-Alanine

References:
PMID 8259873, PMID 15057822, PMID 15632090, PMID 10229677, PMID 10947976, PMID 12297032, PMID 2901088, PMID 2566999, PMID 17218081, PMID 2478525, PMID 1527093, PMID 2768248